Proline degradation in Candidatus Nitrosocaldus islandicus

Genome GCF_002906215.1 (Nitrososphaerota); 2 of 2 orthologous groups present.

- AdhE, Succinate-semialdehyde dehydrogenase (COG1012; EC 1.2.1.16): CRG89_RS01655 (WP_103286639.1, 523 aa), CRG89_RS01990 (WP_103286698.1, 465 aa)
- PutA, Proline dehydrogenase (COG0506; EC 1.5.5.2): CRG89_RS01660 (WP_158648658.1, 283 aa)
